Organism: Pseudanabaena PCC 7367, genome GCF_000317065.1 (Cyanobacteriota); 8 of 12 orthologous groups of one pathway present.

- MetL1, Aspartate kinase (COG0527; EC 2.7.2.4): PSE7367_RS02560 (WP_015163799.1, 628 aa)
  L-aspartate + ATP = 4-phospho-L-aspartate + ADP
- Asd, Aspartate-semialdehyde dehydrogenase (COG0136; EC 1.2.1.11): PSE7367_RS13655 (WP_015165950.1, 342 aa)
  L-aspartate 4-semialdehyde + phosphate + NADP(+) = 4-phospho-L-aspartate + NADPH + H(+)
- DapA, 4-hydroxy-tetrahydrodipicolinate synthase (COG0329; EC 4.3.3.7): PSE7367_RS13660 (WP_015165951.1, 300 aa)
  L-aspartate 4-semialdehyde + pyruvate = (2S,4S)-4-hydroxy-2,3,4,5-tetrahydrodipicolinate + H2O + H(+)
- DapB, 4-hydroxy-tetrahydrodipicolinate reductase (COG0289; EC 1.17.1.8): PSE7367_RS04400 (WP_015164159.1, 273 aa)
  (1) (S)-2,3,4,5-tetrahydrodipicolinate + NAD(+) + H2O = (2S,4S)-4-hydroxy-2,3,4,5-tetrahydrodipicolinate + NADH + H(+). (2) (S)-2,3,4,5-tetrahydrodipicolinate + NADP(+) + H2O = (2S,4S)-4-hydroxy-2,3,4,5-tetrahydrodipicolinate + NADPH + H(+)
- AbgB, N-acetyldiaminopimelate deacetylase (COG1473; EC 3.5.1.47): PSE7367_RS05280 (WP_051038078.1, 407 aa)
  N-acetyl-(2S,6S)-2,6-diaminopimelate + H2O = (2S,6S)-2,6-diaminopimelate + acetate
- DapF, Diaminopimelate epimerase (COG0253; EC 5.1.1.7): PSE7367_RS12075 (WP_015165629.1, 298 aa)
  (2S,6S)-2,6-diaminopimelate = meso-2,6-diaminopimelate
- LysA, Diaminopimelate decarboxylase (COG0019; EC 4.1.1.20): PSE7367_RS09995 (WP_015165238.1, 470 aa)
  meso-2,6-diaminopimelate + H(+) = L-lysine + CO2
- LysX, LysW-2-aminoadipate ligase (COG0189; EC 6.3.2.43): PSE7367_RS13700 (WP_015165959.1, 301 aa), PSE7367_RS16460 (WP_015166474.1, 324 aa)
  [amino-group carrier protein]-C-terminal-L-glutamate + L-2-aminoadipate + ATP = [amino-group carrier protein]-C-terminal-N-(1,4-dicarboxybutan-1-yl)-L-glutamine + ADP + phosphate + H(+)
Not found in this genome: DapD (COG2171), ARO8 (COG1167), Lys2b (COG3320), Saccharopine reductase (COG1748)

Pathway or system: Lysine biosynthesis.
